MapMan bin: Nutrient uptake > nitrogen assimilation > nitrate uptake system > regulatory factor (NRT3)
Species: Carpinus fangiana
Database: MapMan bin assignment (PLAZA 5.0)
Identifier: 25.1.2.6
Parent bin: Nutrient uptake > nitrogen assimilation > nitrate uptake system

Genes assigned to this bin (1):
- Cfa019230
